Pyrimidine degradation in Eleftheria terrae P9846-PB

Genome GCF_030419005.1 (Betaproteobacteria); 7 of 7 orthologous groups present.

- SsuD, Pyrimidine monooxygenase RutA (COG2141; EC 1.14.99.46): N7L95_RS03100 (WP_301258352.1, 328 aa), N7L95_RS10040 (WP_301259682.1, 475 aa), N7L95_RS10110 (WP_301259696.1, 401 aa), N7L95_RS16520 (WP_301256354.1, 323 aa), N7L95_RS22275 (WP_301257440.1, 340 aa), N7L95_RS27830 (WP_301260887.1, 366 aa)
- PncA, Ureidoacrylate amidohydrolase (COG1335; EC 3.5.1.110): N7L95_RS10965 (WP_301259858.1, 220 aa), N7L95_RS22240 (WP_301257433.1, 285 aa)
- RidA, Enamine deaminase RidA (COG0251; EC 3.5.99.10): N7L95_RS02845 (WP_301258298.1, 133 aa), N7L95_RS03490 (WP_301258427.1, 133 aa), N7L95_RS07335 (WP_301259170.1, 344 aa), N7L95_RS07580 (WP_301259215.1, 118 aa), N7L95_RS12195 (WP_301255529.1, 134 aa), N7L95_RS23025 (WP_301257576.1, 151 aa), N7L95_RS27485 (WP_301260821.1, 160 aa)
- NfnB, Malonic semialdehyde reductase (COG0778; EC 1.1.1.298): N7L95_RS04065 (WP_301260061.1, 211 aa), N7L95_RS12775 (WP_301255628.1, 205 aa)
- YdfG, 3-hydroxy acid dehydrogenase (COG4221; 1.1.1.298;EC 1.1.1.381): N7L95_RS07920 (WP_301259279.1, 252 aa), N7L95_RS27010 (WP_301260742.1, 255 aa), N7L95_RS27900 (WP_301260901.1, 246 aa), N7L95_RS28060 (WP_301260929.1, 245 aa)
- RutF, NADH-flavin reductase (COG1853; EC 1.5.1.42): N7L95_RS06435 (WP_301258992.1, 198 aa), N7L95_RS15180 (WP_301256086.1, 169 aa)
- UraA, Xanthine/uracil permease (COG2233): N7L95_RS11930 (WP_301260026.1, 467 aa), N7L95_RS15235 (WP_301256097.1, 422 aa)
